phaeogem Pelvetia canaliculata: ultra-long-chain fatty acid biosynthesis
Organism: Pelvetia canaliculata
20 reactions and 20 genes.

- malonyl-CoA + cerotoyl-CoA + H+ -> 3-oxooctacosanoyl-CoA + CO2 + CoA in the cytosol. RXN-20332, encoded by (P_canaliculata_contig13938_5066_1) or (P_canaliculata_contig3186_13971_1 and P_canaliculata_contig768_21312_1) or (P_canaliculata_contig9274_23258_1) or (P_canaliculata_contig7251_20812_1) or (P_canaliculata_contig6007_19284_1) or (P_canaliculata_contig19821_9936_1) or (P_canaliculata_contig768_21312_1) or (P_canaliculata_contig42903_16384_1) or (P_canaliculata_contig1382_4902_1) or (P_canaliculata_contig3186_13971_1) or (P_canaliculata_contig9274_23258_1 and P_canaliculata_contig1382_4902_1) or (P_canaliculata_contig6007_19284_1 and P_canaliculata_contig42903_16384_1).
- 3-oxooctacosanoyl-CoA + NADPH + H+ -> (3R)-3-hydroxyoctacosanoyl-CoA + NADP+ in the cytosol. RXN-20333, encoded by (P_canaliculata_contig2441_11679_1) or (P_canaliculata_contig212_10535_1 and P_canaliculata_contig3982_15697_1) or (P_canaliculata_contig9001_22921_1).
- (3R)-3-hydroxyoctacosanoyl-CoA -> trans-octacos-2-enoyl-CoA + H2O in the cytosol. RXN-20334, encoded by (P_canaliculata_contig27371_12672_1) or (P_canaliculata_contig80_21722_1) or (P_canaliculata_contig17969_9103_1).
- trans-octacos-2-enoyl-CoA + NADPH + H+ -> octacosanoyl-CoA + NADP+ in the cytosol. RXN-20335, encoded by (P_canaliculata_contig1799_9112_1 and P_canaliculata_contig19_9578_1) or (P_canaliculata_contig15719_7124_1) or (P_canaliculata_contig68_20231_1) or (P_canaliculata_contig19_9578_1).
- malonyl-CoA + octacosanoyl-CoA + H+ -> 3-oxotriacontanoyl-CoA + CO2 + CoA in the cytosol. RXN-20336, encoded by (P_canaliculata_contig13938_5066_1) or (P_canaliculata_contig9274_23258_1) or (P_canaliculata_contig19821_9936_1) or (P_canaliculata_contig3186_13971_1) or (P_canaliculata_contig42903_16384_1) or (P_canaliculata_contig768_21312_1) or (P_canaliculata_contig6007_19284_1) or (P_canaliculata_contig3186_13971_1 and P_canaliculata_contig768_21312_1) or (P_canaliculata_contig6007_19284_1 and P_canaliculata_contig42903_16384_1) or (P_canaliculata_contig1382_4902_1) or (P_canaliculata_contig7251_20812_1) or (P_canaliculata_contig9274_23258_1 and P_canaliculata_contig1382_4902_1).
- 3-oxotriacontanoyl-CoA + NADPH + H+ -> (3R)-3-hydroxytriacontanoyl-CoA + NADP+ in the cytosol. RXN-20337, encoded by (P_canaliculata_contig212_10535_1 and P_canaliculata_contig3982_15697_1) or (P_canaliculata_contig2441_11679_1) or (P_canaliculata_contig9001_22921_1).
- (3R)-3-hydroxytriacontanoyl-CoA -> trans-triaconta-2-enoyl-CoA + H2O in the cytosol. RXN-20338, encoded by (P_canaliculata_contig27371_12672_1) or (P_canaliculata_contig80_21722_1) or (P_canaliculata_contig17969_9103_1).
- trans-triaconta-2-enoyl-CoA + NADPH + H+ -> triacontanoyl-CoA + NADP+ in the cytosol. RXN-20339, encoded by (P_canaliculata_contig15719_7124_1) or (P_canaliculata_contig68_20231_1) or (P_canaliculata_contig1799_9112_1 and P_canaliculata_contig19_9578_1) or (P_canaliculata_contig19_9578_1).
- malonyl-CoA + triacontanoyl-CoA + H+ -> 3-oxodotriacontanoyl-CoA + CO2 + CoA in the cytosol. RXN-20340, encoded by (P_canaliculata_contig1382_4902_1) or (P_canaliculata_contig13938_5066_1) or (P_canaliculata_contig9274_23258_1) or (P_canaliculata_contig768_21312_1) or (P_canaliculata_contig3186_13971_1) or (P_canaliculata_contig42903_16384_1) or (P_canaliculata_contig19821_9936_1) or (P_canaliculata_contig3186_13971_1 and P_canaliculata_contig768_21312_1) or (P_canaliculata_contig6007_19284_1) or (P_canaliculata_contig9274_23258_1 and P_canaliculata_contig1382_4902_1) or (P_canaliculata_contig6007_19284_1 and P_canaliculata_contig42903_16384_1) or (P_canaliculata_contig7251_20812_1).
- 3-oxodotriacontanoyl-CoA + NADPH + H+ -> (3R)-3-hydroxydotriacontanoyl-CoA + NADP+ in the cytosol. RXN-20341, encoded by (P_canaliculata_contig2441_11679_1) or (P_canaliculata_contig212_10535_1 and P_canaliculata_contig3982_15697_1) or (P_canaliculata_contig9001_22921_1).
- (3R)-3-hydroxydotriacontanoyl-CoA -> trans-dotriaconta-2-enoyl-CoA + H2O in the cytosol. RXN-20342, encoded by (P_canaliculata_contig17969_9103_1) or (P_canaliculata_contig27371_12672_1) or (P_canaliculata_contig80_21722_1).
- trans-dotriaconta-2-enoyl-CoA + NADPH + H+ -> dotriacontanoyl-CoA + NADP+ in the cytosol. RXN-20343, encoded by (P_canaliculata_contig1799_9112_1 and P_canaliculata_contig19_9578_1) or (P_canaliculata_contig68_20231_1) or (P_canaliculata_contig15719_7124_1) or (P_canaliculata_contig19_9578_1).
- malonyl-CoA + dotriacontanoyl-CoA + H+ -> 3-oxotetratriacontanoyl-CoA + CO2 + CoA in the cytosol. RXN-20344, encoded by (P_canaliculata_contig1382_4902_1) or (P_canaliculata_contig13938_5066_1) or (P_canaliculata_contig9274_23258_1) or (P_canaliculata_contig768_21312_1) or (P_canaliculata_contig3186_13971_1) or (P_canaliculata_contig42903_16384_1) or (P_canaliculata_contig19821_9936_1) or (P_canaliculata_contig3186_13971_1 and P_canaliculata_contig768_21312_1) or (P_canaliculata_contig6007_19284_1) or (P_canaliculata_contig9274_23258_1 and P_canaliculata_contig1382_4902_1) or (P_canaliculata_contig6007_19284_1 and P_canaliculata_contig42903_16384_1) or (P_canaliculata_contig7251_20812_1).
- 3-oxotetratriacontanoyl-CoA + NADPH + H+ -> NADP+ + (3R)-3-hydroxytetratriacontanoyl-CoA in the cytosol. RXN-20345, encoded by (P_canaliculata_contig2441_11679_1) or (P_canaliculata_contig212_10535_1 and P_canaliculata_contig3982_15697_1) or (P_canaliculata_contig9001_22921_1).
- (3R)-3-hydroxytetratriacontanoyl-CoA -> trans-tetratriaconta-2-enoyl-CoA + H2O in the cytosol. RXN-20346, encoded by (P_canaliculata_contig27371_12672_1) or (P_canaliculata_contig80_21722_1) or (P_canaliculata_contig17969_9103_1).
- trans-tetratriaconta-2-enoyl-CoA + NADPH + H+ -> tetratriacontanoyl-CoA + NADP+ in the cytosol. RXN-20347, encoded by (P_canaliculata_contig15719_7124_1) or (P_canaliculata_contig68_20231_1) or (P_canaliculata_contig1799_9112_1 and P_canaliculata_contig19_9578_1) or (P_canaliculata_contig19_9578_1).
- malonyl-CoA + tetratriacontanoyl-CoA + H+ -> 3-oxohexatriacontanoyl-CoA + CO2 + CoA in the cytosol. RXN-20348, encoded by (P_canaliculata_contig42903_16384_1) or (P_canaliculata_contig9274_23258_1) or (P_canaliculata_contig13938_5066_1) or (P_canaliculata_contig6007_19284_1) or (P_canaliculata_contig768_21312_1) or (P_canaliculata_contig3186_13971_1) or (P_canaliculata_contig19821_9936_1) or (P_canaliculata_contig6007_19284_1 and P_canaliculata_contig42903_16384_1) or (P_canaliculata_contig3186_13971_1 and P_canaliculata_contig768_21312_1) or (P_canaliculata_contig1382_4902_1) or (P_canaliculata_contig7251_20812_1) or (P_canaliculata_contig9274_23258_1 and P_canaliculata_contig1382_4902_1).
- 3-oxohexatriacontanoyl-CoA + NADPH + H+ -> (3R)-3-hydroxyhexatriacontanoyl-CoA + NADP+ in the cytosol. RXN-20349, encoded by (P_canaliculata_contig2441_11679_1) or (P_canaliculata_contig212_10535_1 and P_canaliculata_contig3982_15697_1) or (P_canaliculata_contig9001_22921_1).
- (3R)-3-hydroxyhexatriacontanoyl-CoA -> trans-hexatriaconta-2-enoyl-CoA + H2O in the cytosol. RXN-20350, encoded by (P_canaliculata_contig17969_9103_1) or (P_canaliculata_contig27371_12672_1) or (P_canaliculata_contig80_21722_1).
- trans-hexatriaconta-2-enoyl-CoA + NADPH + H+ -> hexatriacontanoyl-CoA + NADP+ in the cytosol. RXN-20351, encoded by (P_canaliculata_contig15719_7124_1) or (P_canaliculata_contig68_20231_1) or (P_canaliculata_contig1799_9112_1 and P_canaliculata_contig19_9578_1) or (P_canaliculata_contig19_9578_1).

Genes: P_canaliculata_contig13938_5066_1, P_canaliculata_contig3186_13971_1, P_canaliculata_contig768_21312_1, P_canaliculata_contig9274_23258_1, P_canaliculata_contig7251_20812_1, P_canaliculata_contig6007_19284_1, P_canaliculata_contig19821_9936_1, P_canaliculata_contig42903_16384_1, P_canaliculata_contig1382_4902_1, P_canaliculata_contig2441_11679_1, P_canaliculata_contig212_10535_1, P_canaliculata_contig3982_15697_1, P_canaliculata_contig9001_22921_1, P_canaliculata_contig27371_12672_1, P_canaliculata_contig80_21722_1, P_canaliculata_contig17969_9103_1, P_canaliculata_contig1799_9112_1, P_canaliculata_contig19_9578_1, P_canaliculata_contig15719_7124_1, P_canaliculata_contig68_20231_1